16bestgem Saccharina japonica: sucrose degradation III (sucrose invertase)
Organism: Saccharina japonica
3 reactions and 10 genes.

1. ATP:D-fructose 6-phosphotransferase
   β-D-fructofuranose + ATP → H+ + β-D-fructofuranose 6-phosphate + ADP  (cytosol)
   Genes: (SJ12224) or (SJ08247) or (SJ07672)

2. beta-D-Glucose 6-phosphate ketol-isomerase
   α-D-glucose 6-phosphate ⇌ β-D-fructofuranose 6-phosphate  (cytosol)
   Genes: (SJ08179) or (SJ00085) or (SJ05004) or (SJ06599) or (SJ00085 and SJ08179)

3. hexokinase
   D-glucopyranose + ATP → ADP + H+ + D-glucopyranose 6-phosphate  (cytosol)
   Genes: (SJ13355) or (SJ04919) or (SJ07672) or (SJ19906) or (SJ12224)